Organism: Musa acuminata
Source: MapMan bin assignment (PLAZA 5.0)

Clade-A (39):
Ma11_g20370, Ma06_g06610, Ma03_g14180, Ma11_g22630, Ma02_g06700, Ma02_g18200, Ma10_g08750, Ma10_g02660, Ma05_g03230, Ma10_g30140, Ma02_g05050, Ma07_g22160, Ma08_g24110, Ma06_g22710, Ma07_g10420, Ma06_g02790, Ma09_g18760, Ma09_g28920, Ma10_g02310, Ma11_g05800, Ma01_g13110, Ma09_g11930, Ma01_g02030, Ma07_g20400, Ma02_g06070,
Ma06_g05010, Ma03_g06710, Ma03_g28610, Ma08_g09400, Ma06_g00550, Ma05_g31080, Ma01_g21570, Ma05_g21950, Ma09_g23840, Ma05_g13860, Ma07_g14930, Ma01_g03590, Ma03_g11050, Ma08_g15560

Clade-B (25):
Ma01_g13100, Ma02_g05080, Ma02_g11650, Ma02_g22140, Ma03_g02860, Ma03_g03100, Ma03_g03520, Ma03_g16800, Ma03_g17760, Ma04_g22850, Ma04_g25830, Ma04_g33800, Ma04_g36510, Ma05_g03220, Ma05_g23050, Ma05_g26180, Ma06_g05020, Ma06_g14930, Ma07_g06590, Ma07_g22100, Ma08_g11170, Ma09_g11980, Ma10_g15500, Ma11_g03780, Ma11_g19630

MapMan bin: RNA biosynthesis > transcriptional regulation > AHL transcription factor superfamily
Identifier: 15.5.8
Parent bin: RNA biosynthesis > transcriptional regulation
Child terms with annotated genes: RNA biosynthesis > transcriptional regulation > AHL transcription factor superfamily > clade-A transcription factor (AHL) (39); RNA biosynthesis > transcriptional regulation > AHL transcription factor superfamily > clade-B transcription factor (AHL) (25)
